Organism: Methylocapsa palsarum. Proteins placed by automatic annotation (unreviewed entries).

Sub-pathway: XMP from IMP
Step 1 of 1: IMP dehydrogenase (EC 1.1.1.205). Genes: guaB (SAMN05444581_104133, A0A1I3XXM5)
  IMP + NAD(+) + H2O = XMP + NADH + H(+) [RHEA:11708]

Pathway: XMP biosynthesis via de novo pathway (purine metabolism) in Methylocapsa palsarum.
